Gluconeogenesis in Streptomyces gilvosporeus

Class: Carbohydrate biosynthesis. Proteins placed by automatic annotation (unreviewed entries).

Member: phosphoenolpyruvate carboxykinase (GTP) (EC 4.1.1.32). Genes: pckG (B1H19_26010, A0A1V0U3I1)
  oxaloacetate + GTP = phosphoenolpyruvate + GDP + CO2 [RHEA:10388]
Member: fructose-bisphosphatase (EC 3.1.3.11). Genes: B1H19_26250 (A0A1V0TW82)
  beta-D-fructose 1,6-bisphosphate + H2O = beta-D-fructose 6-phosphate + phosphate [RHEA:11064]
Member: glucose-6-phosphate isomerase (EC 5.3.1.9). Genes: pgi (B1H19_11635, A0A1V0U2B1)
  alpha-D-glucose 6-phosphate = beta-D-fructose 6-phosphate [RHEA:11816]
Member: triose-phosphate isomerase (EC 5.3.1.1). Genes: tpiA (B1H19_11650, A0A1V0TPM6)
  D-glyceraldehyde 3-phosphate = dihydroxyacetone phosphate [RHEA:18585]
